Organism: Acetoanaerobium noterae. Proteins placed by automatic annotation (unreviewed entries).

Member: D-alanine--D-alanine ligase (EC 6.3.2.4). Genes: ddl (SAMN02745120_1472, A0A1T5BAS6)
  2 D-alanine + ATP = D-alanyl-D-alanine + ADP + phosphate + H(+) [RHEA:11224]
Member: UDP-N-acetylmuramate dehydrogenase (EC 1.3.1.98). Genes: murB (SAMN02745120_0380, A0A1T4ZUD1)
  UDP-N-acetyl-alpha-D-muramate + NADP(+) = UDP-N-acetyl-3-O-(1-carboxyvinyl)-alpha-D-glucosamine + NADPH + H(+) [RHEA:12248]
Member: glutamate racemase (EC 5.1.1.3). Genes: murI (SAMN02745120_2375, A0A1T5CVC5)
  L-glutamate = D-glutamate [RHEA:12813]
Member: UDP-N-acetylmuramoyl-L-alanine--D-glutamate ligase (EC 6.3.2.9). Genes: murD (SAMN02745120_0677, A0A1T5A223)
  UDP-N-acetyl-alpha-D-muramoyl-L-alanine + D-glutamate + ATP = UDP-N-acetyl-alpha-D-muramoyl-L-alanyl-D-glutamate + ADP + phosphate + H(+) [RHEA:16429]
Member: UDP-N-acetylglucosamine 1-carboxyvinyltransferase (EC 2.5.1.7). Genes: murA (SAMN02745120_0018, A0A1T5DJM9)
  phosphoenolpyruvate + UDP-N-acetyl-alpha-D-glucosamine = UDP-N-acetyl-3-O-(1-carboxyvinyl)-alpha-D-glucosamine + phosphate [RHEA:18681]
Member: UDP-N-acetylmuramate--L-alanine ligase (EC 6.3.2.8). Genes: murC (SAMN02745120_1435, A0A1T5B3U6)
  UDP-N-acetyl-alpha-D-muramate + L-alanine + ATP = UDP-N-acetyl-alpha-D-muramoyl-L-alanine + ADP + phosphate + H(+) [RHEA:23372]
Member: peptidoglycan glycosyltransferase (EC 2.4.99.28). Genes: SAMN02745120_2235 (A0A1T5CKD0)
  [GlcNAc-(1->4)-Mur2Ac(oyl-L-Ala-gamma-D-Glu-L-Lys-D-Ala-D-Ala)](n)-di-trans,octa-cis-undecaprenyl diphosphate + beta-D-GlcNAc-(1->4)-Mur2Ac(oyl-L-Ala-gamma-D-Glu-L-Lys-D-Ala-D-Ala)-di-trans,octa-cis-undecaprenyl diphosphate = [GlcNAc-(1->4)-Mur2Ac(oyl-L-Ala-gamma-D-Glu-L-Lys-D-Ala-D-Ala)](n+1)-di-trans,octa-cis-undecaprenyl diphosphate + di-trans,octa-cis-undecaprenyl diphosphate + H(+) [RHEA:23708]
Member: UDP-N-acetylmuramoyl-tripeptide--D-alanyl-D-alanine ligase (EC 6.3.2.10). Genes: murF (SAMN02745120_0679, A0A1T5A260)
  D-alanyl-D-alanine + UDP-N-acetyl-alpha-D-muramoyl-L-alanyl-gamma-D-glutamyl-meso-2,6-diaminopimelate + ATP = UDP-N-acetyl-alpha-D-muramoyl-L-alanyl-gamma-D-glutamyl-meso-2,6-diaminopimeloyl-D-alanyl-D-alanine + ADP + phosphate + H(+) [RHEA:28374]
Member: phospho-N-acetylmuramoyl-pentapeptide-transferase (EC 2.7.8.13). Genes: mraY (SAMN02745120_0678, A0A1T5A209)
  UDP-N-acetyl-alpha-D-muramoyl-L-alanyl-gamma-D-glutamyl-meso-2,6-diaminopimeloyl-D-alanyl-D-alanine + di-trans,octa-cis-undecaprenyl phosphate = di-trans,octa-cis-undecaprenyl diphospho-N-acetyl-alpha-D-muramoyl-L-alanyl-D-glutamyl-meso-2,6-diaminopimeloyl-D-alanyl-D-alanine + UMP [RHEA:28386]
Member: undecaprenyldiphospho-muramoylpentapeptide beta-N-acetylglucosaminyltransferase (EC 2.4.1.227). Genes: murG (SAMN02745120_0675, A0A1T5A2Z7)
  di-trans,octa-cis-undecaprenyl diphospho-N-acetyl-alpha-D-muramoyl-L-alanyl-D-glutamyl-meso-2,6-diaminopimeloyl-D-alanyl-D-alanine + UDP-N-acetyl-alpha-D-glucosamine = di-trans,octa-cis-undecaprenyl diphospho-[N-acetyl-alpha-D-glucosaminyl-(1->4)]-N-acetyl-alpha-D-muramoyl-L-alanyl-D-glutamyl-meso-2,6-diaminopimeloyl-D-alanyl-D-alanine + UDP + H(+) [RHEA:31227]
Other members. Genes: SAMN02745120_2200 (A0A1T5CIJ6)

Pathway: peptidoglycan biosynthesis (cell wall biogenesis) in Acetoanaerobium noterae.
